Pyruvate fermentation in Liquorilactobacillus satsumensis DSM 16230 = JCM 12392

Class: Fermentation. Proteins placed by automatic annotation (unreviewed entries).

Sub-pathway: formate from pyruvate
Step 1 of 1: formate C-acetyltransferase (EC 2.3.1.54). Genes: FD50_GL002538 (A0A0R1V307)
  formate + acetyl-CoA = pyruvate + CoA [RHEA:11844]
